Entner-Doudoroff pathway in Croceibacter atlanticus HTCC2559

Genome GCF_000196315.1 (Bacteroidota); 1 of 1 orthologous groups present.

- Eda, 2-keto-3-deoxy-6-phosphogluconate aldolase (COG0800; EC 4.1.2.14): CA2559_RS11315 (WP_013188030.1, 222 aa)
